# Carbapenem biosynthesis - Methanomethylophilus alvi
KEGG pathway max00332
Organism: Methanomethylophilus alvi (Prokaryotes > Archaea > Thermoplasmatota > Methanomethylophilus)
The steps and any description are KEGG's general ones. This genome's genes are matched to them by orthology.
Class: Metabolism > Biosynthesis of other secondary metabolites

## Reactions
  L-Glutamate => L-Glutamyl 5-phosphate. ATP + L-Glutamate <=> ADP + L-Glutamyl 5-phosphate (R00239, EC 2.7.2.11). Catalysed by glutamate 5-kinase: MMALV_15630.
  L-Glutamyl 5-phosphate => L-Glutamate 5-semialdehyde. L-Glutamate 5-semialdehyde + Orthophosphate + NADP+ <=> L-Glutamyl 5-phosphate + NADPH + H+ (R03313, EC 1.2.1.41). Catalysed by glutamate-5-semialdehyde dehydrogenase: MMALV_15640.
